Xylene degradation in Geobacter sp. (strain M21)
Subsystem of Path2Models BMID000000141169, a genome-scale metabolic model of Geobacter sp. (strain M21). It holds 4 reactions and 2 genes.
The model assigns no subsystems; reactions are grouped by the KEGG pathway of their KEGG reaction, so a group may be only a fragment of its pathway. Arrows are two-way because the pipeline did not curate directions.

- 2-Hydroxy-5-methyl-cis,cis-muconate <=> 5-methyl-2-oxo-3-hexene-1,6-dioate in the intracellular. 2-Hydroxy-5-methyl-cis,cis-muconate 2-Oxo-5-methyl-cis-muconate isomerase (EC 5.3.2.-), encoded by GM21_2180.
- H(+) + NADH(2-) + acetyl-CoA(4-) <=> CoA + acetaldehyde + NAD(+) in the intracellular. acetaldehyde:NAD+ oxidoreductase (CoA-acetylating) (EC 1.2.1.10), encoded by MetaCyc_GHKM_2558_MONOMER.
- 2-Hydroxy-cis-hex-2,4-dienoate + H2O <=> 4-hydroxy-2-oxohexanoate in the intracellular. R05297 (EC 4.2.1.132, 4.2.1.80), no gene assigned.
- pyruvate + propanal <=> 4-hydroxy-2-oxohexanoate in the intracellular. R05298 (EC 4.1.3.-, 4.1.3.39), no gene assigned.

Genes: GM21_2180, MetaCyc_GHKM_2558_MONOMER